# Lipid metabolism > phytosterol biosynthesis > phytosterol homeostasis > regulatory protein (HISE1)

Organism: Eucalyptus grandis
Source: MapMan bin assignment (PLAZA 5.0)

Genes assigned to this bin (1):
- LOC104419970 (membralin-like protein At1g60995)

Identifier: 5.5.5.1
Parent bin: Lipid metabolism > phytosterol biosynthesis > phytosterol homeostasis
